Propanoate metabolism - Bactrocera oleae (olive fruit fly)
KEGG pathway bod00640
Organism: Bactrocera oleae (olive fruit fly) (Eukaryotes > Animals > Insects > Diptera)
Derived from the reference map by orthology, which does not show that the pathway is active here.
Class: Metabolism > Carbohydrate metabolism

Malonate semialdehyde pathway, propanoyl-CoA => acetyl-CoA (module M00013, complete in this genome):
Step 1: Propanoyl-CoA <=> Propenoyl-CoA. Electron-transferring flavoprotein + Propanoyl-CoA <=> Reduced electron-transferring flavoprotein + Propenoyl-CoA (R04432, EC 1.3.8.1). Catalysed by butyryl-CoA dehydrogenase: Arc42 (106624931).
Step 2: Propenoyl-CoA <=> 3-Hydroxypropionyl-CoA. 3-Hydroxypropionyl-CoA <=> Propenoyl-CoA + H2O (R03045, EC 4.2.1.17). Catalysed by enoyl-CoA hydratase: Echs1 (106622863); enoyl-CoA hydratase / long-chain 3-hydroxyacyl-CoA dehydrogenase: Mtpalpha (106622402).
Step 3: 3-Hydroxypropionyl-CoA => 3-Hydroxypropanoate. 3-Hydroxypropanoate + CoA <=> 3-Hydroxypropionyl-CoA + H2O (R03158, EC 3.1.2.4). Catalysed by 3-hydroxyisobutyryl-CoA hydrolase: Hibch (106622882).
Step 4: 3-Hydroxypropanoate <=> 3-Oxopropanoate. 3-Hydroxypropanoate + NAD+ <=> 3-Oxopropanoate + NADH + H+ (R01608, EC 1.1.1.59). Catalysed by 3-hydroxyisobutyrate/3-hydroxypropionate dehydrogenase: 106627239.
Step 5: 3-Oxopropanoate => Acetyl-CoA. 3-Oxopropanoate + CoA + NAD+ <=> Acetyl-CoA + CO2 + NADH + H+ (R00705, EC 1.2.1.18, 1.2.1.27). Catalysed by malonate-semialdehyde dehydrogenase (acetylating) / methylmalonate-semialdehyde dehydrogenase: 106617196. Alternatively: 3-Oxopropanoate + CoA + NADP+ <=> Acetyl-CoA + CO2 + NADPH + H+ (R00706, EC 1.2.1.18). Catalysed by malonate-semialdehyde dehydrogenase (acetylating) / methylmalonate-semialdehyde dehydrogenase: 106617196.

Further reactions:
- Propanoyl-CoA <=> Propionyladenylate. Propionyladenylate + CoA <=> AMP + Propanoyl-CoA (R00926, EC 6.2.1.1, 6.2.1.17). Catalysed by acetyl-CoA synthetase: AcCoAS (106627476); propionyl-CoA synthetase: 106618351.
- Propionyladenylate <=> Propanoate. ATP + Propanoate <=> Diphosphate + Propionyladenylate (R01354, EC 6.2.1.1, 6.2.1.17). Catalysed by acetyl-CoA synthetase: AcCoAS; propionyl-CoA synthetase: 106618351.
- Thiamin diphosphate + 2-Oxobutanoate => 2-(alpha-Hydroxypropyl)thiamine diphosphate. 2-Oxobutanoate + Thiamin diphosphate <=> 2-(alpha-Hydroxypropyl)thiamine diphosphate + CO2 (R10996, EC 1.2.4.4). Catalysed by 2-oxoisovalerate dehydrogenase E1 component subunit alpha: BckdhA (106615975); 2-oxoisovalerate dehydrogenase E1 component subunit beta: BckdhB (106617540).
- 2-(alpha-Hydroxypropyl)thiamine diphosphate + Enzyme N6-(lipoyl)lysine <=> Enzyme N6-(S-propyldihydrolipoyl)lysine + Thiamin diphosphate (R10997, EC 1.2.4.4). Catalysed by 2-oxoisovalerate dehydrogenase E1 component subunit alpha: BckdhA; 2-oxoisovalerate dehydrogenase E1 component subunit beta: BckdhB.
- Enzyme N6-(S-propyldihydrolipoyl)lysine => Enzyme N6-(dihydrolipoyl)lysine + Propanoyl-CoA. Propanoyl-CoA + Enzyme N6-(dihydrolipoyl)lysine <=> CoA + Enzyme N6-(S-propyldihydrolipoyl)lysine (R10998, EC 2.3.1.168). Catalysed by 2-oxoisovalerate dehydrogenase E2 component (dihydrolipoyl transacylase): Dbct (106614235).
- Enzyme N6-(dihydrolipoyl)lysine => Enzyme N6-(lipoyl)lysine. Enzyme N6-(dihydrolipoyl)lysine + NAD+ <=> Enzyme N6-(lipoyl)lysine + NADH + H+ (R07618, EC 1.8.1.4). Catalysed by dihydrolipoyl dehydrogenase: 106616341.
- beta-Alanine <=> 3-Oxopropanoate. beta-Alanine + 2-Oxoglutarate <=> 3-Oxopropanoate + L-Glutamate (R00908, EC 2.6.1.19). Catalysed by 4-aminobutyrate aminotransferase / (S)-3-amino-2-methylpropionate transaminase: Gabat (106617938).
- Acetyl-CoA => Malonyl-CoA. ATP + Acetyl-CoA + HCO3- <=> ADP + Orthophosphate + Malonyl-CoA (R00742, EC 6.4.1.2). Catalysed by acetyl-CoA carboxylase / biotin carboxylase 1: ACC (106618888).
- (S)-Methylmalonate semialdehyde => Propanoyl-CoA. (S)-Methylmalonate semialdehyde + CoA + NAD+ <=> Propanoyl-CoA + CO2 + NADH + H+ (R00935, EC 1.2.1.27). Catalysed by malonate-semialdehyde dehydrogenase (acetylating) / methylmalonate-semialdehyde dehydrogenase: 106617196.
- Succinate <=> Succinyl-CoA. GTP + Succinate + CoA <=> GDP + Orthophosphate + Succinyl-CoA (R00432, EC 6.2.1.4). Catalysed by succinyl-CoA synthetase alpha subunit: 106616593, Scsalpha1 (106617328); succinyl-CoA synthetase beta subunit: ScsbetaG (106615866), ScsbetaA (106619104).
- 2-Hydroxybutanoic acid <=> 2-Oxobutanoate. 2-Hydroxybutanoic acid + NAD+ <=> 2-Oxobutanoate + NADH + H+ (R01000, EC 1.1.1.27). Catalysed by L-lactate dehydrogenase: 106624305, 106624307.

Other genes on the map:
- ACOX1 (106618268): acyl-coenzyme
- Acox3 (106621902): peroxisomal acyl-coenzyme
- 106622297: acyl-coenzyme
- 106622515: acyl-coenzyme
- 106622520: acyl-coenzyme
- 106623574: peroxisomal acyl-coenzyme
- Acox57D-d (138855588): acyl-coenzyme

Modules complete in this genome:
- Malonate semialdehyde pathway, propanoyl-CoA => acetyl-CoA (M00013)
